23S rRNA modification in Granulicella tundricola MP5ACTX9

Genome GCF_000178975.2 (Acidobacteriota); 5 of 12 orthologous groups present.

- RlmH, 23S rRNA pseudoU1915 N3-methylase RlmH (COG1576; EC 2.1.1.177): ACIX9_RS18655 (WP_013582052.1, 152 aa)
  pseudouridine(1915) in 23S rRNA + S-adenosyl-L-methionine = N(3)-methylpseudouridine(1915) in 23S rRNA + S-adenosyl-L-homocysteine + H(+)
- RlmK, 23S rRNA G2069 N7-methylase RlmK or C1962 C5-methylase RlmI (COG1092; EC 2.1.1.264): ACIX9_RS01100 (WP_013578626.1, 423 aa)
  guanosine(2069) in 23S rRNA + S-adenosyl-L-methionine = N(2)-methylguanosine(2069) in 23S rRNA + S-adenosyl-L-homocysteine + H(+)
- RlmN, 23S rRNA A2503 and tRNA A37 adenine C2-methylase RlmN (COG0820; EC 2.1.1.192): ACIX9_RS07810 (WP_157477872.1, 371 aa)
  (1) adenosine(2503) in 23S rRNA + 2 reduced [2Fe-2S]-[ferredoxin] + 2 S-adenosyl-L-methionine = 2-methyladenosine(2503) in 23S rRNA + 5'-deoxyadenosine + L-methionine + 2 oxidized [2Fe-2S]-[ferredoxin] + S-adenosyl-L-homocysteine. (2) adenosine(37) in tRNA + 2 reduced [2Fe-2S]-[ferredoxin] + 2 S-adenosyl-L-methionine = 2-methyladenosine(37) in tRNA + 5'-deoxyadenosine + L-methionine + 2 oxidized [2Fe-2S]-[ferredoxin] + S-adenosyl-L-homocysteine
- RluA, 23S rRNA- or tRNA-specific pseudouridine synthase RluA (COG0564; EC 5.4.99.28;EC 5.4.99.29): ACIX9_RS11235 (WP_013580605.1, 297 aa), ACIX9_RS17835 (WP_013581895.1, 371 aa)
  uridine(32) in tRNA = pseudouridine(32) in tRNA; uridine(746) in 23S rRNA = pseudouridine(746) in 23S rRNA
- YhaM, 23S rRNA maturation 3'-5' exoribonuclease YhaM (COG3481): ACIX9_RS05585 (WP_013579503.1, 345 aa)
Not found in this genome: RlmE (COG0293), RlmF (COG3129), RlmJ (COG2961), RlmL (COG0116), RlmM (COG2933), RlhA (COG0826), MrnC (COG1939)
